A KEGG organism pathway
Organism: Paenibacillus donghaensis (Prokaryotes > Bacteria > Bacilli > Paenibacillus)
The steps and any description are KEGG's general ones. This genome's genes are matched to them by orthology.

## Reaction sequence 1
(1) L-Aspartate => 4-Phospho-L-aspartate. ATP + L-Aspartate <=> ADP + 4-Phospho-L-aspartate (R00480, EC 2.7.2.4). Catalysed by aspartate kinase: B9T62_21450, B9T62_16315.
(2) 4-Phospho-L-aspartate => L-Aspartate 4-semialdehyde. L-Aspartate 4-semialdehyde + Orthophosphate + NADP+ <=> 4-Phospho-L-aspartate + NADPH + H+ (R02291, EC 1.2.1.11). Catalysed by aspartate-semialdehyde dehydrogenase: asd (B9T62_10210).
(3) L-Aspartate 4-semialdehyde <=> L-Homoserine. L-Homoserine + NAD+ <=> L-Aspartate 4-semialdehyde + NADH + H+ (R01773, EC 1.1.1.3). Catalysed by homoserine dehydrogenase: B9T62_25010. Alternatively: L-Homoserine + NADP+ <=> L-Aspartate 4-semialdehyde + NADPH + H+ (R01775, EC 1.1.1.3). Catalysed by homoserine dehydrogenase: B9T62_25010.
(4) L-Homoserine => O-Phospho-L-homoserine. ATP + L-Homoserine <=> ADP + O-Phospho-L-homoserine (R01771, EC 2.7.1.39). Catalysed by homoserine kinase: B9T62_25005.
(5) O-Phospho-L-homoserine => L-Threonine. O-Phospho-L-homoserine + H2O <=> L-Threonine + Orthophosphate (R01466, EC 4.2.3.1). Catalysed by threonine synthase: B9T62_37485.

## Reaction sequence 2
(1) 3-Phospho-D-glycerate <=> 3-Phosphonooxypyruvate. 3-Phospho-D-glycerate + NAD+ <=> 3-Phosphonooxypyruvate + NADH + H+ (R01513, EC 1.1.1.95). Catalysed by D-3-phosphoglycerate dehydrogenase / 2-oxoglutarate reductase: B9T62_20355.
(2) 3-Phosphonooxypyruvate <=> O-Phospho-L-serine. O-Phospho-L-serine + 2-Oxoglutarate <=> 3-Phosphonooxypyruvate + L-Glutamate (R04173, EC 2.6.1.52). Catalysed by phosphoserine aminotransferase: B9T62_04230.
(3) O-Phospho-L-serine => L-Serine. O-Phospho-L-serine + H2O <=> L-Serine + Orthophosphate (R00582, EC 3.1.3.3). Catalysed by phosphoserine phosphatase: B9T62_14635.

## Reaction sequence 3
(1) Glycine + Lipoylprotein <=> [Protein]-S8-aminomethyldihydrolipoyllysine + CO2 (R03425, EC 1.4.4.2). Catalysed by glycine cleavage system P protein (glycine dehydrogenase) subunit 1: B9T62_29060; glycine cleavage system P protein (glycine dehydrogenase) subunit 2: B9T62_29065.
(2) [Protein]-S8-aminomethyldihydrolipoyllysine + Tetrahydrofolate <=> Dihydrolipoylprotein + 5,10-Methylenetetrahydrofolate + Ammonia (R04125, EC 2.1.2.10). Catalysed by glycine cleavage system T protein (aminomethyltransferase): gcvT (B9T62_29055).
(3) Dihydrolipoylprotein => Lipoylprotein. Dihydrolipoylprotein + NAD+ <=> Lipoylprotein + NADH + H+ (R03815, EC 1.8.1.4). Catalysed by dihydrolipoyl dehydrogenase: lpdA (B9T62_21090), lpdA (B9T62_14505).
(4) From the substrate of step 2: Glycine + Tetrahydrofolate => Ammonia + 5,10-Methylenetetrahydrofolate. Glycine + Tetrahydrofolate + NAD+ <=> 5,10-Methylenetetrahydrofolate + Ammonia + CO2 + NADH + H+ (R01221, EC 1.4.1.27). Catalysed by glycine cleavage system P protein (glycine dehydrogenase) subunit 1: B9T62_29060; glycine cleavage system P protein (glycine dehydrogenase) subunit 2: B9T62_29065; dihydrolipoyl dehydrogenase: lpdA; glycine cleavage system T protein (aminomethyltransferase): gcvT; glycine cleavage system H protein: gcvH (B9T62_29050).

## Further reactions
* Glycine <=> L-Serine. 5,10-Methylenetetrahydrofolate + Glycine + H2O <=> Tetrahydrofolate + L-Serine (R00945, EC 2.1.2.1). Catalysed by glycine hydroxymethyltransferase: B9T62_29570.
* L-Serine => Pyruvate. L-Serine <=> Pyruvate + Ammonia (R00220, EC 4.3.1.17, 4.3.1.19). Catalysed by L-serine dehydratase: sdaAB (B9T62_34300), sdaAA (B9T62_34305); threonine dehydratase: B9T62_35635.
* Glycine <=> Glyoxylate. Glycine + 2-Oxoglutarate <=> Glyoxylate + L-Glutamate (R00372, EC 2.6.1.44). Catalysed by alanine-glyoxylate transaminase / (R)-3-amino-2-methylpropionate-pyruvate transaminase: B9T62_34795.
* L-Threonine => 2-Oxobutanoate. L-Threonine <=> 2-Oxobutanoate + Ammonia (R00996, EC 4.3.1.19). Catalysed by threonine dehydratase: B9T62_35635.
* L-Serine => Phosphatidylserine. CDP-diacylglycerol + L-Serine <=> CMP + Phosphatidylserine (R01800, EC 2.7.8.8). Catalysed by CDP-diacylglycerol---serine O-phosphatidyltransferase: pssA (B9T62_04660), pssA (B9T62_28810).
* L-Serine => L-Tryptophan. L-Serine + Indoleglycerol phosphate <=> L-Tryptophan + D-Glyceraldehyde 3-phosphate + H2O (R02722, EC 4.2.1.20). Catalysed by tryptophan synthase alpha chain: B9T62_20150; tryptophan synthase beta chain: trpB (B9T62_20155); tryptophan synthase beta chain: B9T62_36455.
* D-Glycerate => 2-Phospho-D-glycerate. D-Glycerate + ATP <=> 2-Phospho-D-glycerate + ADP (R08572, EC 2.7.1.165). Catalysed by glycerate 2-kinase: B9T62_22500.
* 2-Phospho-D-glycerate <=> 3-Phospho-D-glycerate (R01518, EC 5.4.2.11, 5.4.2.12). Catalysed by 2,3-bisphosphoglycerate-dependent phosphoglycerate mutase: gpmA (B9T62_25945), B9T62_08450, B9T62_00355; 2,3-bisphosphoglycerate-independent phosphoglycerate mutase: B9T62_33025; 2,3-bisphosphoglycerate-dependent phosphoglycerate mutase: B9T62_00200.

The pathway described above: Glycine, serine and threonine metabolism - Paenibacillus donghaensis
KEGG pathway pdh00260
Class: Metabolism > Amino acid metabolism

Serine is derived from 3-phospho-D-glycerate, an intermediate of glycolysis, and glycine is derived from serine. Threonine is an essential amino acid, which animals cannot synthesize. In bacteria and plants, threonine is derived from aspartate.

## Modules complete in this genome
* Serine biosynthesis, glycerate-3P => serine (M00020)
* Threonine biosynthesis, aspartate => homoserine => threonine (M00018)
* Glycine cleavage system (M00621)
